Aminobenzoate degradation - Vibrio tarriae
KEGG pathway vti00627
Organism: Vibrio tarriae (Prokaryotes > Bacteria > other Gammaproteobacteria > Vibrio)
Projected from a reference pathway through KEGG orthologs, so not all of it need apply to this organism.
Only part of this genome's gene assignments is listed here.
Class: Metabolism > Xenobiotics biodegradation and metabolism

## Reactions
Benzoyl phosphate => Benzoate. Benzoyl phosphate + H2O <=> Benzoate + Orthophosphate (R01421, EC 3.6.1.7). Catalysed by acylphosphatase: CEQ48_11970.
Phenol => 4-Hydroxybenzoate. 4-Hydroxybenzoate <=> Phenol + CO2 (R01238, EC 4.1.1.61). Catalysed by flavin prenyltransferase: CEQ48_06310.
